Organism: Nocardiopsis gilva YIM 90087. Proteins placed by automatic annotation (unreviewed entries).

Sub-pathway: iminoaspartate from L-aspartate (oxidase route)
Step 1 of 1: L-aspartate oxidase (EC 1.4.3.16); nicotinate-nucleotide diphosphorylase (carboxylating) (EC 2.4.2.19). Genes: CDO52_25720 (A0A223SEB0)
  L-aspartate + O2 = iminosuccinate + H2O2 [RHEA:25876]
  nicotinate beta-D-ribonucleotide + CO2 + diphosphate = quinolinate + 5-phospho-alpha-D-ribose 1-diphosphate + 2 H(+) [RHEA:12733]

Sub-pathway: nicotinate D-ribonucleotide from nicotinate
Step 1 of 1: nicotinate phosphoribosyltransferase (EC 6.3.4.21). Genes: CDO52_22935 (A0A223SB21)
  5-phospho-alpha-D-ribose 1-diphosphate + nicotinate + ATP + H2O = nicotinate beta-D-ribonucleotide + ADP + phosphate + diphosphate [RHEA:36163]

Sub-pathway: deamido-NAD(+) from nicotinate D-ribonucleotide
Step 1 of 1: nicotinate-nucleotide adenylyltransferase (EC 2.7.7.18). Genes: nadD (CDO52_10045, A0A223SDR5)
  nicotinate beta-D-ribonucleotide + ATP + H(+) = deamido-NAD(+) + diphosphate [RHEA:22860]

Sub-pathway: NAD(+) from deamido-NAD(+) (L-Gln route)
Step 1 of 1: NAD(+) synthase (glutamine-hydrolyzing) (EC 6.3.5.1). Genes: nadE (CDO52_11235, A0A223S572)
  deamido-NAD(+) + L-glutamine + ATP + H2O = L-glutamate + AMP + diphosphate + NAD(+) + H(+) [RHEA:24384]

Sub-pathway: NAD(+) from deamido-NAD(+) (ammonia route)
Step 1 of 1: NAD(+) synthase (EC 6.3.1.5). Genes: nadE (CDO52_00545, A0A223S048)
  deamido-NAD(+) + NH4(+) + ATP = AMP + diphosphate + NAD(+) + H(+) [RHEA:21188]

Sub-pathway: quinolinate from L-kynurenine
Step 2 of 3: kynureninase (EC 3.7.1.3). Genes: kynU (CDO52_19565, A0A223S9B1)
  L-kynurenine + H2O = anthranilate + L-alanine + H(+) [RHEA:16813]
  3-hydroxy-L-kynurenine + H2O = 3-hydroxyanthranilate + L-alanine + H(+) [RHEA:25143]

Not placed at a step:
Other members. Genes: CDO52_22755 (A0A223SAQ3)

Pathway: NAD(+) biosynthesis (cofactor biosynthesis) in Nocardiopsis gilva YIM 90087.
